# RNA biosynthesis > RNA polymerase II-dependent transcription > transcription initiation > TATA box-binding protein (TBP) regulation > NC2 regulator heterodimer > component beta

Organism: Oryza sativa Japonica Group
Source: MapMan bin assignment (MapMan store resource 541)

Genes assigned to this bin (1):
- LOC4345446 (protein Dr1 homolog)

Identifier: 15.3.3.6.1.2
Parent bin: RNA biosynthesis > RNA polymerase II-dependent transcription > transcription initiation > TATA box-binding protein (TBP) regulation > NC2 regulator heterodimer
